One subsystem of EMBL GEMs Dickeya solani IPO 2222, a genome-scale metabolic model of Dickeya solani IPO 2222: 25 reactions and 25 genes.
The model file names no subsystems; reactions are grouped by the subsystem or pathway that their identifiers have in BiGG, VMH, KEGG or MetaCyc, so a group may be only a fragment of its pathway.

1. Phosphoribosylaminoimidazole carboxylase (mutase rxn), EC 5.4.99.18
   5-amino-1-(5-phospho-D-ribosyl)imidazole-4-carboxylate <-> 5-phosphoribosyl-5-carboxyaminoimidazole  (cytosol)
   Genes: purE [WP_022634351_1]

2. Aspartate carbamoyltransferase, EC 2.1.3.2
   L-Aspartate + Carbamoyl phosphate -> N-Carbamoyl-L-aspartate + H+ + Phosphate  (cytosol)
   Genes: pyrB [WP_022631900_1] or (pyrI [WP_022631899_1] and pyrB [WP_022631900_1])

3. Dihydroorotase, EC 3.5.2.3
   (S)-Dihydroorotate + H2O <-> N-Carbamoyl-L-aspartate + H+  (cytosol)
   Genes: pyrC [WP_022634032_1]

4. CTP synthase (glutamine), EC 6.3.4.2
   ATP + L-Glutamine + H2O + UTP -> ADP + CTP + L-Glutamate + 2 H+ + Phosphate  (cytosol)
   Genes: A4U42_RS10435 [WP_022631782_1] or pyrG [WP_022634682_1]

5. Dihydoorotic acid dehydrogenase (quinone8)
   (S)-Dihydroorotate + Ubiquinone-8 -> Orotate + Ubiquinol-8  (cytosol)
   Genes: pyrD [WP_022633969_1]

6. Orotate phosphoribosyltransferase, EC 2.4.2.10
   Orotidine 5'-phosphate + Diphosphate <-> Orotate + 5-Phospho-alpha-D-ribose 1-diphosphate  (cytosol)
   Genes: pyrE [WP_022631683_1]

7. Glutamine phosphoribosyldiphosphate amidotransferase, EC 2.4.2.14
   L-Glutamine + H2O + 5-Phospho-alpha-D-ribose 1-diphosphate -> L-Glutamate + Diphosphate + 5-Phospho-beta-D-ribosylamine  (cytosol)
   Genes: purF [WP_022634209_1]

8. Phosphoribosylglycinamide synthase, EC 6.3.4.13
   ATP + Glycine + 5-Phospho-beta-D-ribosylamine <-> ADP + N1-(5-Phospho-D-ribosyl)glycinamide + H+ + Phosphate  (cytosol)
   Genes: purD [WP_022631775_1]

9. Phosphoribosylglycinamide formyltransferase, EC 2.1.2.2
   10-Formyltetrahydrofolate + N1-(5-Phospho-D-ribosyl)glycinamide <-> N2-Formyl-N1-(5-phospho-D-ribosyl)glycinamide + H+ + 5,6,7,8-Tetrahydrofolate  (cytosol)
   Genes: purN [WP_022632633_1]

10. Phosphoribosylformylglycinamidine synthase, EC 6.3.5.3
   ATP + N2-Formyl-N1-(5-phospho-D-ribosyl)glycinamide + L-Glutamine + H2O -> ADP + 2-(Formamido)-N1-(5-phospho-D-ribosyl)acetamidine + L-Glutamate + H+ + Phosphate  (cytosol)
   Genes: purL [WP_024103952_1]

11. Phosphoribosylaminoimidazole synthase, EC 6.3.3.1
   ATP + 2-(Formamido)-N1-(5-phospho-D-ribosyl)acetamidine -> ADP + 5-amino-1-(5-phospho-D-ribosyl)imidazole + 2 H+ + Phosphate  (cytosol)
   Genes: purM [WP_022632634_1]

12. Phosphoribosylaminoimidazole carboxylase, EC 6.3.4.18
   5-amino-1-(5-phospho-D-ribosyl)imidazole + ATP + Bicarbonate -> 5-phosphoribosyl-5-carboxyaminoimidazole + ADP + H+ + Phosphate  (cytosol)
   Genes: purK [WP_022634352_1]

13. Phosphoribosylaminoimidazolecarboxamide formyltransferase, EC 2.1.2.3
   10-Formyltetrahydrofolate + 5-Amino-1-(5-Phospho-D-ribosyl)imidazole-4-carboxamide <-> 5-Formamido-1-(5-phospho-D-ribosyl)imidazole-4-carboxamide + 5,6,7,8-Tetrahydrofolate  (cytosol)
   Genes: purH [WP_022631776_1]

14. IMP cyclohydrolase, EC 3.5.4.10
   H2O + IMP <-> 5-Formamido-1-(5-phospho-D-ribosyl)imidazole-4-carboxamide  (cytosol)
   Genes: purH [WP_022631776_1]

15. GAR transformylase-T, EC 2.1.2.-
   ATP + Formate + N1-(5-Phospho-D-ribosyl)glycinamide -> ADP + N2-Formyl-N1-(5-phospho-D-ribosyl)glycinamide + H+ + Phosphate  (cytosol)
   Genes: purT [WP_022633445_1]

16. Dihydroorotic acid (menaquinone-8)
   (S)-Dihydroorotate + Menaquinone 8 -> Menaquinol 8 + Orotate  (cytosol)
   Genes: pyrD [WP_022633969_1]

17. Orotidine-5'-phosphate decarboxylase, EC 4.1.1.23
   H+ + Orotidine 5'-phosphate -> CO2 + UMP  (cytosol)
   Genes: pyrF [WP_051120766_1]

18. Phosphoribosylaminoimidazolesuccinocarboxamide synthase, EC 6.3.2.6
   5-amino-1-(5-phospho-D-ribosyl)imidazole-4-carboxylate + L-Aspartate + ATP -> (S)-2-[5-Amino-1-(5-phospho-D-ribosyl)imidazole-4-carboxamido]succinate + ADP + H+ + Phosphate  (cytosol)
   Genes: purC [WP_022632643_1] or hyfH [WP_022632932_1]

19. Adenylosuccinate lyase, EC 4.3.2.2
   (S)-2-[5-Amino-1-(5-phospho-D-ribosyl)imidazole-4-carboxamido]succinate <-> 5-Amino-1-(5-Phospho-D-ribosyl)imidazole-4-carboxamide + Fumarate  (cytosol)
   Genes: purB [WP_022633666_1] or purB [WP_022635246_1]

20. Adenylsuccinate lyase, EC 4.3.2.2
   N6-(1,2-Dicarboxyethyl)-AMP <-> AMP + Fumarate  (cytosol)
   Genes: purB [WP_022633666_1] or purB [WP_022635246_1]

21. Adenylosuccinate synthase, EC 6.3.4.4
   L-Aspartate + GTP + IMP -> N6-(1,2-Dicarboxyethyl)-AMP + GDP + 2 H+ + Phosphate  (cytosol)
   Genes: A4U42_RS06040 [WP_022634973_1]

22. GMP reductase, EC 1.7.1.7
   GMP + 2 H+ + NADPH -> IMP + NADP+ + Ammonium  (cytosol)
   Genes: A4U42_RS05430 [WP_022634855_1]

23. IMP dehydrogenase, EC 1.1.1.205
   H2O + IMP + NAD+ -> H+ + NADH + Xanthosine 5'-phosphate  (cytosol)
   Genes: guaB [WP_022634420_1]

24. GMP synthase, EC 6.3.5.2
   ATP + Ammonium + Xanthosine 5'-phosphate -> AMP + GMP + 2 H+ + Diphosphate  (cytosol)
   Genes: A4U42_RS01760 [WP_022634162_1]

25. GMP synthase, EC 6.3.5.2
   ATP + L-Glutamine + H2O + Xanthosine 5'-phosphate -> AMP + L-Glutamate + GMP + 2 H+ + Diphosphate  (cytosol)
   Genes: A4U42_RS01760 [WP_022634162_1] or guaA [WP_022634419_1]

Subsystem: Purine and Pyrimidine Biosynthesis